Organism: Marchantia polymorpha
Source: MapMan bin assignment (MapMan store resource 538)

Genes assigned to this bin (1):
- mapoly0035s0034

MapMan bin: Nucleotide metabolism > purines > ribonucleotide (RN) anabolism > adenylosuccinate synthetase (PUR11)
Identifier: 6.1.1.10
Parent bin: Nucleotide metabolism > purines > ribonucleotide (RN) anabolism
